MapMan bin: Cell wall organisation > cutin and suberin > cuticular lipid formation > monoacylglyceryl ester monomer biosynthesis > suberin sn-glycerol-3-phosphate acyltransferase
Species: Allium sativum
Database: MapMan bin assignment (PLAZA 5.0)
Identifier: 21.9.1.5.2
Parent bin: Cell wall organisation > cutin and suberin > cuticular lipid formation > monoacylglyceryl ester monomer biosynthesis

Genes assigned to this bin (1):
- Asa2G03809
